Fluorobenzoate degradation in Burkholderia multivorans (strain ATCC 17616 / 249)
Subsystem of Path2Models BMID000000140961, a genome-scale metabolic model of Burkholderia multivorans (strain ATCC 17616 / 249). It holds 14 reactions and 13 genes.
The model assigns no subsystems; reactions are grouped by the KEGG pathway of their KEGG reaction, so a group may be only a fragment of its pathway. Arrows are two-way because the pipeline did not curate directions.

1. 5-fluoromuconolactone lactonohydrolase (MNXR60664_i), EC 3.1.1.45
   H2O + 5-Fluoromuconolactone <-> 2 H(+) + maleylacetate + fluoride  (intracellular)
   Genes: Bmul_0184 or Bmul_4825 or Bmul_5328

2. 4-fluoromuconolactone lactonohydrolase (MNXR60665_i), EC 3.1.1.45
   H2O + 4-Fluoromuconolactone <-> 2 H(+) + maleylacetate + fluoride  (intracellular)
   Genes: Bmul_0184 or Bmul_4825 or Bmul_5328

3. 3-fluorocatechol:oxygen 1,2-oxidoreductase (MNXR17853_i), EC 1.13.11.1
   2 H(+) + 2-fluoromuconate <-> dioxygen + 3-fluorocatechol  (intracellular)
   Genes: Bmul_3237 or Bmul_4961 or Bmul_6070

4. 3-fluorocyclohexadiene-cis,cis-1,2-diol-1-carboxylate:NAD+oxidoreductase (decarboxylating) (MNXR60658_i), EC 1.3.1.25
   H(+) + NAD(+) + 3-Fluorocyclohexadiene-cis,cis-1,2-diol-1-carboxylate <-> H(+) + NADH(2-) + CO(2) + 3-fluorocatechol  (intracellular)
   Genes: Bmul_3241

5. 4-fluorocyclohexadiene-cis,cis-1,2-diol-1-carboxylate:NAD+oxidoreductase (decarboxylating) (MNXR60660_i), EC 1.3.1.25
   H(+) + NAD(+) + 4-Fluorocyclohexadiene-cis,cis-1,2-diol-1-carboxylate <-> H(+) + NADH(2-) + CO(2) + 4-Fluorocatechol  (intracellular)
   Genes: Bmul_3241

6. 5-Fluorocyclohexadiene-cis,cis-1,2-diol-1-carboxylate:NAD+oxidoreductase (decarboxylating) (MNXR60659_i), EC 1.3.1.25
   H(+) + NAD(+) + 5-Fluorocyclohexadiene-cis,cis-1,2-diol-1-carboxylate <-> H(+) + NADH(2-) + CO(2) + 4-Fluorocatechol  (intracellular)
   Genes: Bmul_3241

7. 4-fluorocatechol:oxygen 1,2-oxidoreductase (MNXR44384_i), EC 1.13.11.1
   2 H(+) + 3-Fluoro-cis,cis-muconate <-> dioxygen + 4-Fluorocatechol  (intracellular)
   Genes: Bmul_3237 or Bmul_4961 or Bmul_6070

8. 3-fluorobenzoate,NADH:oxygen oxidoreductase (1,2-hydroxylating) (MNXR44379_i), EC 1.14.12.10
   H(+) + NADH(2-) + dioxygen + 3-fluorobenzoate <-> NAD(+) + 5-Fluorocyclohexadiene-cis,cis-1,2-diol-1-carboxylate  (intracellular)
   Genes: Bmul_3238 or Bmul_3239 or Bmul_3240

9. 4-fluorobenzoate,NADH:oxygen oxidoreductase (1,2-hydroxylating) (MNXR44380_i), EC 1.14.12.10
   H(+) + NADH(2-) + dioxygen + 4-fluorobenzoate <-> NAD(+) + 4-Fluorocyclohexadiene-cis,cis-1,2-diol-1-carboxylate  (intracellular)
   Genes: Bmul_3238 or Bmul_3239 or Bmul_3240

10. 2-fluorobenzoate,NADH:oxygen oxidoreductase (1,2-hydroxylating) (MNXR44376_i), EC 1.14.12.10
   H(+) + NADH(2-) + dioxygen + 2-fluorobenzoate <-> NAD(+) + 2-Fluorocyclohexadiene-cis,cis-1,2-diol-1-carboxylate  (intracellular)
   Genes: Bmul_3238 or Bmul_3239 or Bmul_3240

11. 2-fluorobenzoate,NADH:oxygen oxidoreductase (1,2-hydroxylating) (MNXR44377_i), EC 1.14.12.10
   H(+) + NADH(2-) + dioxygen + 2-fluorobenzoate <-> NAD(+) + 6-Fluorocyclohexadiene-cis,cis-1,2-diol-1-carboxylate  (intracellular)
   Genes: Bmul_3238 or Bmul_3239 or Bmul_3240

12. 3-fluorobenzoate,NADH:oxygen oxidoreductase (1,2-hydroxylating) (MNXR44378_i), EC 1.14.12.10
   H(+) + NADH(2-) + dioxygen + 3-fluorobenzoate <-> NAD(+) + 3-Fluorocyclohexadiene-cis,cis-1,2-diol-1-carboxylate  (intracellular)
   Genes: Bmul_3238 or Bmul_3239 or Bmul_3240

13. 2-chlorobenzoate,NADH:oxygen oxidoreductase (1,2-hydroxylating, dechlorinating, decarboxylating) (MNXR7518_i), EC 1.14.12.13
   H(+) + NADH(2-) + 2-chlorobenzoate + dioxygen <-> CO(2) + catechol + Cl(-) + NAD(+)  (intracellular)
   Genes: MetaCyc_GIYO_5282_MONOMER

14. 4-fluoromuconolactone lyase (decyclizing) (MNXR44385_i), EC 5.5.1.1
   H(+) + 3-Fluoro-cis,cis-muconate <-> 4-Fluoromuconolactone  (intracellular)
   Genes: Bmul_3235 or Bmul_4960